Pyridoxine 5'-phosphate biosynthesis in Salinisphaera orenii subsp. orenii MK-B5

Class: Cofactor biosynthesis. Proteins placed by automatic annotation (unreviewed entries).

Sub-pathway: pyridoxine 5'-phosphate from D-erythrose 4-phosphate
Step 3 of 5: phosphoserine transaminase (EC 2.6.1.52). Genes: serC (SAOR_06255, A0A423PRY3)
  4-(phosphooxy)-L-threonine + 2-oxoglutarate = (R)-3-hydroxy-2-oxo-4-phosphooxybutanoate + L-glutamate [RHEA:16573]
  O-phospho-L-serine + 2-oxoglutarate = 3-phosphooxypyruvate + L-glutamate [RHEA:14329]
Step 4 of 5: 4-hydroxythreonine-4-phosphate dehydrogenase (EC 1.1.1.262). Genes: pdxA (SAOR_02590, A0A423PVX6)
  4-(phosphooxy)-L-threonine + NAD(+) = 3-amino-2-oxopropyl phosphate + CO2 + NADH [RHEA:32275]
Step 5 of 5: pyridoxine 5'-phosphate synthase (EC 2.6.99.2). Genes: pdxJ (SAOR_00660, A0A423PXP8)
  3-amino-2-oxopropyl phosphate + 1-deoxy-D-xylulose 5-phosphate = pyridoxine 5'-phosphate + phosphate + 2 H2O + H(+) [RHEA:15265]
